Hopanoid biosynthesis in Methylotuvimicrobium buryatense

Class: Secondary metabolite biosynthesis. Proteins placed by automatic annotation (unreviewed entries).

Other members. Genes: EQU24_17585 (A0A4P9UQX3), shc (EQU24_14525, A0A4P9URZ8), shc (EQU24_15370, A0A4P9USV2)
